L-proline biosynthesis in Woeseia oceani

Class: Amino-acid biosynthesis. Proteins placed by automatic annotation (unreviewed entries).

Sub-pathway: L-glutamate 5-semialdehyde from L-glutamate
Step 1 of 2: glutamate 5-kinase (EC 2.7.2.11). Genes: proB (BA177_12005, A0A193LH01)
  L-glutamate + ATP = L-glutamyl 5-phosphate + ADP [RHEA:14877]
Step 2 of 2: glutamate-5-semialdehyde dehydrogenase (EC 1.2.1.41). Genes: proA (BA177_12000, A0A193LHG6)
  L-glutamate 5-semialdehyde + phosphate + NADP(+) = L-glutamyl 5-phosphate + NADPH + H(+) [RHEA:19541]

Sub-pathway: L-proline from L-glutamate 5-semialdehyde
Step 1 of 1: pyrroline-5-carboxylate reductase (EC 1.5.1.2). Genes: proC (BA177_03185, A0A193LCT7)
  L-proline + NADP(+) = (S)-1-pyrroline-5-carboxylate + NADPH + 2 H(+) [RHEA:14109]
  L-proline + NAD(+) = (S)-1-pyrroline-5-carboxylate + NADH + 2 H(+) [RHEA:14105]
